Integrated stress response (ISR) signaling pathway - Segatella oris
KEGG pathway poc04156
Organism: Segatella oris (Prokaryotes > Bacteria > Bacteroidota > Segatella)
Derived from the reference map by orthology, which does not show that the pathway is active here.
Class: Cellular Processes > Cell growth and death

Genes:
* htpG (NCTC13071_01202): High temperature protein G [K04079]
* NCTC13071_00418: tRNA-Met [K14230]
* NCTC13071_02108: tRNA-Met [K14230]
* NCTC13071_02330: tRNA-Met [K14230]
* dnaK (NCTC13071_00072): Heat shock protein 70 [K04043]
* groL (NCTC13071_01945): chaperonin GroEL [K04077; EC 5.6.1.7]
